Organism: Fragaria vesca
Source: PlantRegMap
Method: promoter motif matches that lie in conserved elements or pass the FunTFBS conservation filter

Targets with a functional binding site (FunTFBS) (11):
gene26097-v1.0-hybrid, gene14781-v1.0-hybrid, gene07429-v1.0-hybrid, gene14780-v1.0-hybrid, gene24179-v1.0-hybrid, gene10096-v1.0-hybrid, gene00583-v1.0-hybrid, gene26098-v1.0-hybrid, gene12910-v1.0-hybrid, gene31512-v1.0-hybrid, gene12911-v1.0-hybrid

Targets with a motif in a conserved element (78):
gene16696-v1.0-hybrid, gene18005-v1.0-hybrid, gene15534-v1.0-hybrid, gene06643-v1.0-hybrid, gene19444-v1.0-hybrid, gene22075-v1.0-hybrid, gene17867-v1.0-hybrid, gene11709-v1.0-hybrid, gene29438-v1.0-hybrid, gene18076-v1.0-hybrid, gene23103-v1.0-hybrid, gene16372-v1.0-hybrid, gene21819-v1.0-hybrid, gene19129-v1.0-hybrid, gene10595-v1.0-hybrid, gene20927-v1.0-hybrid, gene27270-v1.0-hybrid, gene19734-v1.0-hybrid, gene03278-v1.0-hybrid, gene17865-v1.0-hybrid, gene14359-v1.0-hybrid, gene34896-v1.0-hybrid, gene10752-v1.0-hybrid, gene16161-v1.0-hybrid, gene10661-v1.0-hybrid,
gene10679-v1.0-hybrid, gene35018-v1.0-hybrid, gene22013-v1.0-hybrid, gene14427-v1.0-hybrid, gene31549-v1.0-hybrid, gene04385-v1.0-hybrid, gene03279-v1.0-hybrid, gene16371-v1.0-hybrid, gene30211-v1.0-hybrid, gene15205-v1.0-hybrid, gene01654-v1.0-hybrid, gene16505-v1.0-hybrid, gene16344-v1.0-hybrid, gene32657-v1.0-hybrid, gene07970-v1.0-hybrid, gene22838-v1.0-hybrid, gene09493-v1.0-hybrid, gene23975-v1.0-hybrid, gene11414-v1.0-hybrid, gene08853-v1.0-hybrid, gene05353-v1.0-hybrid, gene23444-v1.0-hybrid, gene29118-v1.0-hybrid, gene17360-v1.0-hybrid, gene08435-v1.0-hybrid,
gene03815-v1.0-hybrid, gene27271-v1.0-hybrid, gene17577-v1.0-hybrid, gene17471-v1.0-hybrid, gene31589-v1.0-hybrid, gene19840-v1.0-hybrid, gene02560-v1.0-hybrid, gene15315-v1.0-hybrid, gene07072-v1.0-hybrid, gene04539-v1.0-hybrid, gene00598-v1.0-hybrid, gene18083-v1.0-hybrid, gene09295-v1.0-hybrid, gene23312-v1.0-hybrid, gene21412-v1.0-hybrid, gene01655-v1.0-hybrid, gene05352-v1.0-hybrid, gene28330-v1.0-hybrid, gene34495-v1.0-hybrid, gene35073-v1.0-hybrid, gene29066-v1.0-hybrid, gene09000-v1.0-hybrid, gene10954-v1.0-hybrid, gene24805-v1.0-hybrid, gene31890-v1.0-hybrid,
gene00599-v1.0-hybrid, gene17682-v1.0-hybrid, gene00189-v1.0-hybrid

Regulon: gene18961-v1.0-hybrid targets
